CRISPR-Cas system in Rhodothermaceae bacterium RA

Genome GCA_001518995.2 (Other_Bacteria); 9 of 46 orthologous groups present.

- Cas3, CRISPR-Cas type I system-associated endonuclease/helicase Cas3 (COG1203): AWN76_010055 (ARA93464.1, 727 aa), AWN76_012480 (ARA93894.1, 989 aa)
- Cas2, CRISPR/Cas system-associated endoribonuclease Cas2 (COG1343): AWN76_010090 (ARA93470.1, 106 aa)
- Cas4, CRISPR/Cas system-associated exonuclease Cas4, RecB family (COG1468): AWN76_010080 (ARA93468.1, 222 aa)
- Cas1, CRISPR-Cas system-associated integrase Cas1 (COG1518): AWN76_010085 (ARA93469.1, 340 aa), AWN76_012470 (ARA93893.1, 341 aa)
- Csa3, CRISPR-associated protein Csa3, CARF domain (COG3415): AWN76_002610 (ARA92172.1, 129 aa)
- Cas7, CRISPR-Cas system type I effector complex subunit Cas7,  RAMP superfamily (COG3649): AWN76_010070 (ARA93467.1, 302 aa)
- Cas6e, CRISPR-Cas system endoribonuclease Cas6e, RAMP superfamily (COG5934): AWN76_012495 (ARA93897.1, 387 aa)
- Cas8c, CRISPR-Cas system type I-C effector complex large subunit Cas8c (COG5941): AWN76_010065 (ARA93466.1, 561 aa)
- Cas8e, CRISPR-Cas system type I-E effector complex large subunit Cas8e (COG5942): AWN76_012485 (ARA93895.1, 574 aa)
Not found in this genome: Csm5 (COG1332), Cmr4 (COG1336), Csm3 (COG1337), Cas10 (COG1353), Cmr1 (COG1367), Csm2 (COG1421), Csx1 (COG1517), Csm4 (COG1567), Cas6 (COG1583), Cmr6 (COG1604), Cas5 (COG1688), Cmr3 (COG1769), Cas7 (COG1857), Cas3 (COG2254), Cmr5 (COG3337), Cas9 (COG3513), Csm6 (COG4006), Cas4 (COG4343), Cas6a (COG5551), Cas10d (COG5930), Cas12a (COG5931), Cas3f (COG5932), Cas5f (COG5933), Cas6f (COG5935), Cas7f (COG5936), Cas8a4 (COG5937), Cas8b1 (COG5938), Cas8b2 (COG5939), Cas8b3 (COG5940), Cas8f (COG5943), Cas8g1 (COG5944), Csb1gr7 (COG5945), Csb5gr5 (COG5946), Csc1gr5 (COG5947), Csc2gr7 (COG5948), Cse2gr11 (COG5949), Csx10gr5 (COG5950)
